One subsystem of AGORA2 Clostridiales sp 1 7 47FAA, a genome-scale metabolic model of Clostridiales sp 1 7 47FAA, version 2.01: 11 reactions and 23 genes.

reaction | equation | compartment | EC | gene rule | PMID
4-hydroxy-tetrahydrodipicolinate synthase | L-Aspartate 4-semialdehyde + Pyruvate <-> 4-hydroxy-tetrahydrodipicolinate + H2O + H+ | cytosol | - | 457421.5.1551.peg or 457421.5.2720.peg or 457421.5.3660.peg or 457421.5.4142.peg or 457421.5.5044.peg or 457421.5.5364.peg | -
4-hydroxy-tetrahydrodipicolinate reductase | 4-hydroxy-tetrahydrodipicolinate + H+ + NADH <-> H2O + NAD+ + 2,3,4,5-Tetrahydrodipicolinate | cytosol | - | 457421.5.5045.peg | -
L,L-diaminopimelate aminotransferase | LL-2,6-Diaminoheptanedioate + 2-Oxoglutarate <-> L-glutamate + H2O + H+ + 2,3,4,5-Tetrahydrodipicolinate | cytosol | 2.6.1.83 | 457421.5.peg.336 | -
Acetyl-L,L-diaminopimelate aminotransferase | 2-Oxoglutarate + N6-Acetyl-LL-2,6-diaminoheptanedioate <-> N Acetyl L 2 amino 6 oxopimelate + L-glutamate | cytosol | 2.6.1.- | 457421.5.3962.peg | -
N-acetyl-L,L-diaminopimelate deacetylase | H2O + N6-Acetyl-LL-2,6-diaminoheptanedioate <-> LL-2,6-Diaminoheptanedioate + Acetate | cytosol | 3.5.1.47 | 457421.5.337_17.peg or 457421.5.340_17.peg | -
diaminopimelate epimerase | LL-2,6-Diaminoheptanedioate <-> meso-2,6-Diaminoheptanedioate | cytosol | 5.1.1.7 | 457421.5.3267.peg | -
dihydrodipicolinate synthase | L-Aspartate 4-semialdehyde + Pyruvate -> 2,3-Dihydrodipicolinate + 2 H2O + H+ | cytosol | 4.3.3.7 | 457421.5.peg.1088 or 457421.5.peg.1551 or 457421.5.peg.2720 or 457421.5.peg.3660 or 457421.5.peg.4142 or 457421.5.peg.5044 or 457421.5.peg.5364 | -
dihydrodipicolinate reductase (NADPH) | 2,3-Dihydrodipicolinate + H+ + NADPH -> NADP+ + 2,3,4,5-Tetrahydrodipicolinate | cytosol | 1.3.1.26 | 457421.5.peg.5045 | -
L-2-Amino-6-oxopimelate conversion to 2,3,4,5-Tetrahydrodipicolinate (spontaneous) | L-2-Amino-6-oxopimelate -> H2O + H+ + 2,3,4,5-Tetrahydrodipicolinate | cytosol | - | 457421.5.336_12.peg | -
Lysine 2,3-aminomutase (EC 5.4.3.2) | L-lysine <-> (3S)-3,6-Diaminohexanoate | cytosol | 5.4.3.2 | 457421.5.peg.3563 | -
lysine decarboxylase | H+ + L-lysine -> 1,5-Diaminopentane + CO2 | cytosol | 4.1.1.18 | 457421.5.peg.5788 | -

Subsystem: Lysine metabolism